Organism: Pandoraea oxalativorans. Proteins placed by automatic annotation (unreviewed entries).

Sub-pathway: D-glycero-alpha-D-manno-heptose 7-phosphate and D-glycero-beta-D-manno-heptose 7-phosphate from sedoheptulose 7-phosphate
Step 1 of 1: D-sedoheptulose-7-phosphate isomerase (EC 5.3.1.28). Genes: gmhA (MB84_03650, A0A0E3U5N3)
  2 D-sedoheptulose 7-phosphate = D-glycero-alpha-D-manno-heptose 7-phosphate + D-glycero-beta-D-manno-heptose 7-phosphate [RHEA:27489]

Pathway: D-glycero-D-manno-heptose 7-phosphate biosynthesis (carbohydrate biosynthesis) in Pandoraea oxalativorans.
